Protoporphyrin-IX biosynthesis in Bison bison bison

Class: Porphyrin-containing compound metabolism. Proteins placed by automatic annotation (unreviewed entries).

Sub-pathway: 5-aminolevulinate from glycine
Step 1 of 1: 5-aminolevulinate synthase (EC 2.3.1.37). Genes: LOC104988101 (A0A6P3HE30), ALAS1 (A0A6P3IDU8)
  succinyl-CoA + glycine + H(+) = 5-aminolevulinate + CO2 + CoA [RHEA:12921]

Sub-pathway: coproporphyrinogen-III from 5-aminolevulinate
Step 1 of 4: porphobilinogen synthase (EC 4.2.1.24). Genes: ALAD (A0A6P3GUY7)
  2 5-aminolevulinate = porphobilinogen + 2 H2O + H(+) [RHEA:24064]
Step 2 of 4: hydroxymethylbilane synthase (EC 2.5.1.61). Genes: HMBS (A0A6P3GGP8)
  4 porphobilinogen + H2O = hydroxymethylbilane + 4 NH4(+) [RHEA:13185]
Step 3 of 4: uroporphyrinogen-III synthase (EC 4.2.1.75). Genes: UROS (A0A6P3IT81)
  hydroxymethylbilane = uroporphyrinogen III + H2O [RHEA:18965]
Step 4 of 4: uroporphyrinogen decarboxylase (EC 4.1.1.37). Genes: UROD (A0A6P3HUA7)
  uroporphyrinogen III + 4 H(+) = coproporphyrinogen III + 4 CO2 [RHEA:19865]
  uroporphyrinogen I + 4 H(+) = coproporphyrinogen I + 4 CO2 [RHEA:31239]

Sub-pathway: protoporphyrinogen-IX from coproporphyrinogen-III (O2 route)
Step 1 of 1: coproporphyrinogen oxidase (EC 1.3.3.3). Genes: CPOX (A0A6P3HDF0)
  coproporphyrinogen III + O2 + 2 H(+) = protoporphyrinogen IX + 2 CO2 + 2 H2O [RHEA:18257]

Sub-pathway: protoporphyrin-IX from protoporphyrinogen-IX
Step 1 of 1: protoporphyrinogen oxidase (EC 1.3.3.4). Genes: PPOX (A0A6P3GYL9)
  protoporphyrinogen IX + 3 O2 = protoporphyrin IX + 3 H2O2 [RHEA:25576]
